Organism: Rattus norvegicus (translated from human by orthology)

Regulation collected from pathway and interaction resources:
A6KPY4 acts on [this gene product] [CellCall, Cellinker, Wang; PMID 29782346]
Trpv5 (Transient receptor potential cation channel subfamily V member 5) acts on [this gene product] [Cellinker; PMID 31488724]
A0A0G2JSI8 regulates transcription of [this gene product] [HTRIdb; PMID 20610535]
Foxp3 regulates transcription of [this gene product] [HTRIdb; PMID 20554955]

Target: Cldn16
Identifier: A0A0G2K8J2